Sucrose metabolism in Weissella minor

Class: Glycan biosynthesis. Proteins placed by automatic annotation (unreviewed entries).

Other members. Genes: IV67_GL001227 (A0A0R2JFN6)
